Type II Na+/Pi cotransporters

Organism: Danio rerio
Source: Reactome R-DRE-427589

Inferred computationally, by protein orthology, from the curated human pathway; names of forms and residue numbers follow that pathway's proteins.

Evidence (PubMed): 12750889

Part of: Sodium-coupled phosphate cotransporters

Steps (the source gives no order):

(1) SLC34A3 cotransports Pi, 2Na+
Reaction: Pi [extracellular region] + 2 Na+ [extracellular region] => Pi [cytosol] + 2 Na+ [cytosol]
Catalyst: Homologues of SLC34A3 [plasma membrane], sodium:phosphate symporter activity
Where:
  Homologues of SLC34A3 = any of slc34a2b(1-599), slc34a2a
Evidence (PubMed): 11880379, 16358214

(2) Electrogenic Na+/Pi cotransport
Reaction: Pi [extracellular region] + 3 Na+ [extracellular region] => Pi [cytosol] + 3 Na+ [cytosol]
Catalyst: SLC34A1,2 [plasma membrane], sodium:phosphate symporter activity
Where:
  SLC34A1,2 = any of slc34a1a, slc34a2b(1-690)
Evidence (PubMed): 8327470, 10329428, 16960801, 12324554, 12379267, 10198426

Participating genes (3): slc34a1a, slc34a2a, slc34a2b